A KEGG organism pathway
Organism: Solidesulfovibrio carbinolicus (Prokaryotes > Bacteria > Thermodesulfobacteriota > Solidesulfovibrio)
Projected from a reference pathway through KEGG orthologs, so not all of it need apply to this organism.

## Reaction sequence 1
1) UMP <=> UDP. ATP + UMP <=> ADP + UDP (R00158, EC 2.7.4.22). Catalysed by uridylate kinase: C3Y92_03690.
2) UDP <=> UTP. ATP + UDP <=> ADP + UTP (R00156, EC 2.7.4.6). Catalysed by nucleoside-diphosphate kinase: C3Y92_07725.
3) UTP => CTP. ATP + UTP + Ammonia <=> ADP + Orthophosphate + CTP (R00571, EC 6.3.4.2). Catalysed by CTP synthase: pyrG (C3Y92_11960). Alternatively: ATP + UTP + L-Glutamine + H2O <=> ADP + Orthophosphate + CTP + L-Glutamate (R00573, EC 6.3.4.2). Catalysed by CTP synthase: pyrG.
4) CTP <=> CDP. ATP + CDP <=> ADP + CTP (R00570, EC 2.7.4.6). Catalysed by nucleoside-diphosphate kinase: C3Y92_07725.

## Reaction sequence 2
1) L-Glutamine => Carbamoyl phosphate. 2 ATP + L-Glutamine + HCO3- + H2O <=> 2 ADP + Orthophosphate + L-Glutamate + Carbamoyl phosphate (R00575, EC 6.3.5.5). Catalysed by carbamoyl-phosphate synthase large subunit: carB (C3Y92_10655); carbamoyl-phosphate synthase small subunit: C3Y92_09715.
2) Carbamoyl phosphate => N-Carbamoyl-L-aspartate. Carbamoyl phosphate + L-Aspartate <=> Orthophosphate + N-Carbamoyl-L-aspartate (R01397, EC 2.1.3.2). Catalysed by aspartate carbamoyltransferase catalytic subunit: C3Y92_00330.
3) N-Carbamoyl-L-aspartate <=> (S)-Dihydroorotate. (S)-Dihydroorotate + H2O <=> N-Carbamoyl-L-aspartate (R01993, EC 3.5.2.3). Catalysed by dihydroorotase: C3Y92_00335.
4) (S)-Dihydroorotate <=> Orotate. (S)-Dihydroorotate + NAD+ <=> Orotate + H+ + NADH (R01869, EC 1.3.1.14). Catalysed by dihydroorotate dehydrogenase electron transfer subunit: C3Y92_13460; dihydroorotate dehydrogenase (NAD+) catalytic subunit: C3Y92_13455.
5) Orotate + 5-Phospho-alpha-D-ribose 1-diphosphate <=> Orotidine 5'-phosphate. Orotidine 5'-phosphate + Diphosphate <=> Orotate + 5-Phospho-alpha-D-ribose 1-diphosphate (R01870, EC 2.4.2.10). Catalysed by orotate phosphoribosyltransferase: C3Y92_10610, pyrE (C3Y92_19925).
6) Orotidine 5'-phosphate => UMP. Orotidine 5'-phosphate <=> UMP + CO2 (R00965, EC 4.1.1.23). Catalysed by orotidine-5'-phosphate decarboxylase: C3Y92_01475.

## Reaction sequence 3
1) UDP => dUDP. dUDP + Thioredoxin disulfide + H2O <=> Thioredoxin + UDP (R02018, EC 1.17.4.1). Catalysed by ribonucleoside-diphosphate reductase alpha chain: C3Y92_19175.
2) dUDP <=> dUTP. ATP + dUDP <=> ADP + dUTP (R02331, EC 2.7.4.6). Catalysed by nucleoside-diphosphate kinase: C3Y92_07725.
3) dUTP => dUMP. dUTP + H2O <=> dUMP + Diphosphate (R02100, EC 3.6.1.23). Catalysed by dUTP diphosphatase: C3Y92_19660.
4) dUMP => dTMP. 5,10-Methylenetetrahydrofolate + dUMP + NADPH + H+ <=> Tetrahydrofolate + dTMP + NADP+ (R06613, EC 2.1.1.148). Catalysed by thymidylate synthase (FAD): C3Y92_06770.
5) dTMP => dTDP. ATP + dTMP <=> ADP + dTDP (R02094, EC 2.7.4.9). Catalysed by dTMP kinase: C3Y92_02775, C3Y92_16095.
6) dTDP <=> dTTP. ATP + dTDP <=> ADP + dTTP (R02093, EC 2.7.4.6). Catalysed by nucleoside-diphosphate kinase: C3Y92_07725.

## Reaction sequence 4
1) ADP => dADP. dADP + Thioredoxin disulfide + H2O <=> Thioredoxin + ADP (R02017, EC 1.17.4.1). Catalysed by ribonucleoside-diphosphate reductase alpha chain: C3Y92_19175.
2) dADP => dATP. ATP + dADP <=> ADP + dATP (R01137, EC 2.7.4.6). Catalysed by nucleoside-diphosphate kinase: C3Y92_07725.
3) New starting compound: GDP => dGDP. dGDP + Thioredoxin disulfide + H2O <=> GDP + Thioredoxin (R02019, EC 1.17.4.1). Catalysed by ribonucleoside-diphosphate reductase alpha chain: C3Y92_19175.
4) dGDP => dGTP. ATP + dGDP <=> ADP + dGTP (R01857, EC 2.7.4.6). Catalysed by nucleoside-diphosphate kinase: C3Y92_07725.
5) New starting compound: CDP => dCDP. dCDP + Thioredoxin disulfide + H2O <=> Thioredoxin + CDP (R02024, EC 1.17.4.1). Catalysed by ribonucleoside-diphosphate reductase alpha chain: C3Y92_19175.
6) dCDP <=> dCTP. ATP + dCDP <=> ADP + dCTP (R02326, EC 2.7.4.6). Catalysed by nucleoside-diphosphate kinase: C3Y92_07725.
7) New starting compound: UDP => dUDP. Reaction R02018 (C3Y92_19175), as in step 1 of reaction sequence 3.
8) dUDP <=> dUTP. Reaction R02331 (C3Y92_07725), as in step 2 of reaction sequence 3.

## Further reactions
Uracil => UMP. UMP + Diphosphate <=> Uracil + 5-Phospho-alpha-D-ribose 1-diphosphate (R00966, EC 2.4.2.9). Catalysed by uracil phosphoribosyltransferase: C3Y92_16280; pyrimidine operon attenuation protein / uracil phosphoribosyltransferase: C3Y92_03455.
UMP => Uridine. UMP + H2O <=> Uridine + Orthophosphate (R00963, EC 3.1.3.5). Catalysed by 5'/3'-nucleotidase: surE (C3Y92_02765); 5'-nucleotidase / UDP-sugar diphosphatase: C3Y92_01290.
dUMP => dUDP. ATP + dUMP <=> ADP + dUDP (R02098, EC 2.7.4.9). Catalysed by dTMP kinase: C3Y92_02775, C3Y92_16095.
dUMP => Deoxyuridine. dUMP + H2O <=> Deoxyuridine + Orthophosphate (R02102, EC 3.1.3.5). Catalysed by 5'/3'-nucleotidase: surE; 5'-nucleotidase / UDP-sugar diphosphatase: C3Y92_01290.
dTMP => Thymidine. dTMP + H2O <=> Thymidine + Orthophosphate (R01569, EC 3.1.3.5). Catalysed by 5'/3'-nucleotidase: surE; 5'-nucleotidase / UDP-sugar diphosphatase: C3Y92_01290.
dTTP => dTMP. dTTP + H2O <=> dTMP + Diphosphate (R11323, EC 3.6.1.9, 3.6.1.-). Catalysed by nucleoside triphosphate diphosphatase: C3Y92_17625; nucleoside triphosphate pyrophosphatase: C3Y92_06215.
UTP => UMP. UTP + H2O <=> UMP + Diphosphate (R00662, EC 3.6.1.9, 3.6.1.-). Catalysed by nucleoside triphosphate diphosphatase: C3Y92_17625; nucleoside triphosphate pyrophosphatase: C3Y92_06215.
UTP => dUTP. UTP + Formate <=> dUTP + CO2 + H2O (R11635, EC 1.1.98.6). Catalysed by ribonucleoside-triphosphate reductase (formate): C3Y92_01000, C3Y92_19210.
CTP => CMP. CTP + H2O <=> CMP + Diphosphate (R00515, EC 3.6.1.9, 3.6.1.-). Catalysed by nucleoside triphosphate diphosphatase: C3Y92_17625; nucleoside triphosphate pyrophosphatase: C3Y92_06215.
CMP => Cytidine. CMP + H2O <=> Cytidine + Orthophosphate (R00511, EC 3.1.3.5). Catalysed by 5'/3'-nucleotidase: surE; 5'-nucleotidase / UDP-sugar diphosphatase: C3Y92_01290.
CMP <=> CDP. ATP + CMP <=> ADP + CDP (R00512, EC 2.7.4.25). Catalysed by CMP/dCMP kinase: cmk (C3Y92_03025).
dCMP => dUMP. dCMP + H2O <=> dUMP + Ammonia (R01663, EC 3.5.4.12). Catalysed by dCMP deaminase: C3Y92_17595.
dCMP => Deoxycytidine. dCMP + H2O <=> Deoxycytidine + Orthophosphate (R01664, EC 3.1.3.5). Catalysed by 5'/3'-nucleotidase: surE; 5'-nucleotidase / UDP-sugar diphosphatase: C3Y92_01290.
dCMP <=> dCDP. ATP + dCMP <=> ADP + dCDP (R01665, EC 2.7.4.25). Catalysed by CMP/dCMP kinase: cmk.
2'-Deoxy-5-hydroxymethylcytidine-5'-diphosphate => 2'-Deoxy-5-hydroxymethylcytidine-5'-triphosphate. 2'-Deoxy-5-hydroxymethylcytidine-5'-diphosphate + ATP <=> 2'-Deoxy-5-hydroxymethylcytidine-5'-triphosphate + ADP (R00139, EC 2.7.4.6). Catalysed by nucleoside-diphosphate kinase: C3Y92_07725.
CTP => dCTP. CTP + Formate <=> dCTP + CO2 + H2O (R11636, EC 1.1.98.6). Catalysed by ribonucleoside-triphosphate reductase (formate): C3Y92_01000, C3Y92_19210.
2',3'-Cyclic UMP => 3'-UMP. 2',3'-Cyclic UMP + H2O <=> 3'-UMP (R03538, EC 3.1.4.16). Catalysed by 2',3'-cyclic-nucleotide 2'-phosphodiesterase: C3Y92_17965.
3'-UMP => Uridine. 3'-UMP + H2O <=> Uridine + Orthophosphate (R01877, EC 3.1.3.6). Catalysed by 5'/3'-nucleotidase: surE.
2',3'-Cyclic CMP => 3'-CMP. 2',3'-Cyclic CMP + H2O <=> 3'-CMP (R03929, EC 3.1.4.16). Catalysed by 2',3'-cyclic-nucleotide 2'-phosphodiesterase: C3Y92_17965.
3'-CMP => Cytidine. 3'-CMP + H2O <=> Cytidine + Orthophosphate (R02370, EC 3.1.3.6). Catalysed by 5'/3'-nucleotidase: surE.

Name of this pathway: Pyrimidine metabolism - Solidesulfovibrio carbinolicus
KEGG pathway dcb00240
Class: Metabolism > Nucleotide metabolism

## Modules complete in this genome
Pyrimidine ribonucleotide biosynthesis, UMP => UDP/UTP,CDP/CTP (M00052)
